Chorismate biosynthesis in Streptomyces melanosporofaciens

Class: Metabolic intermediate biosynthesis. Proteins placed by automatic annotation (unreviewed entries).

Sub-pathway: chorismate from D-erythrose 4-phosphate and phosphoenolpyruvate
Step 1 of 7: 3-deoxy-7-phosphoheptulonate synthase (EC 2.5.1.54). Genes: SAMN04490356_1536 (A0A1H4LWN0)
  D-erythrose 4-phosphate + phosphoenolpyruvate + H2O = 7-phospho-2-dehydro-3-deoxy-D-arabino-heptonate + phosphate [RHEA:14717]
Step 2 of 7: 3-dehydroquinate synthase (EC 4.2.3.4). Genes: aroB (SAMN04490356_6097, A0A1H4WGY5)
  7-phospho-2-dehydro-3-deoxy-D-arabino-heptonate = 3-dehydroquinate + phosphate [RHEA:21968]
Step 3 of 7: 3-dehydroquinate dehydratase (EC 4.2.1.10). Genes: aroQ (SAMN04490356_6160, A0A1H4WL90), aroQ (SAMN04490356_6923, A0A1H4XWK1), aroQ (SAMN04490356_8802, A0A1H5BBS8)
  3-dehydroquinate = 3-dehydroshikimate + H2O [RHEA:21096]
Step 4 of 7: shikimate dehydrogenase (NADP(+)) (EC 1.1.1.25). Genes: aroE (SAMN04490356_4489, A0A1H4T8B3)
  shikimate + NADP(+) = 3-dehydroshikimate + NADPH + H(+) [RHEA:17737]
Step 5 of 7: shikimate kinase (EC 2.7.1.71). Genes: aroK (SAMN04490356_6096, A0A1H4WGZ9)
  shikimate + ATP = 3-phosphoshikimate + ADP + H(+) [RHEA:13121]
Step 6 of 7: 3-phosphoshikimate 1-carboxyvinyltransferase (EC 2.5.1.19). Genes: aroA (SAMN04490356_4659, A0A1H4TL03)
  3-phosphoshikimate + phosphoenolpyruvate = 5-O-(1-carboxyvinyl)-3-phosphoshikimate + phosphate [RHEA:21256]
Step 7 of 7: chorismate synthase (EC 4.2.3.5). Genes: aroC (SAMN04490356_6095, A0A1H4WH33)
  5-O-(1-carboxyvinyl)-3-phosphoshikimate = chorismate + phosphate [RHEA:21020]
